One subsystem of AGORA2 Enterobacter hormaechei ATCC 49162, a genome-scale metabolic model of Enterobacter hormaechei ATCC 49162, version 2.01: 19 reactions and 35 genes.

reaction | equation | compartment | EC | gene rule | PMID
3, 4-Dihydroxyphenylethyleneglycol:NAD+ Oxidoreductase | 3,4-Dihydroxymandelaldehyde + H+ + NADH <=> 3,4-Dihydroxyphenylethyleneglycol + NAD+ | cytosol | 1.1.1.1 | BH712_RS20275 or BH712_RS02220 or BH712_RS01230 or I6L63_RS08900 [WP_006810813.1] or ahr [WP_006812143.1] | -
3-Hydroxyphenylacetate,NADH:oxygen oxidoreductase (3-hydroxylating) | 3-Hydroxyphenylacetate + H+ + NADH + O2 => (3,4-dihydroxyphenyl)acetate + H2O + NAD+ | cytosol | 1.14.13.3 | BH712_RS11355 or I6L63_RS18420 [WP_006810249.1] | -
3,4-dihydroxyphenylacetate 2,3-dioxygenase | (3,4-dihydroxyphenyl)acetate + O2 => 5-Carboxymethyl-2-hydroxymuconate semialdehyde + H+ | cytosol | 1.13.11.15 | (hpaD [WP_032673672.1] or BH712_RS11325) or (hpaD [WP_032673672.1] or BH712_RS11325) | -
4 carboxy 2 hydroxymuconate 6 semialdehyde dehydrogenase | 5-Carboxymethyl-2-hydroxymuconate semialdehyde + H2O + NAD+ => 5-Carboxymethyl-2-hydroxymuconate + 2 H+ + NADH | cytosol | 1.1.1.312 | hpaE [WP_006810241.1] or BH712_RS11320 | -
5 carboxymethyl 2 hydroxymuconate delta isomerase | 5-Carboxymethyl-2-hydroxymuconate <=> 5-Carboxy-2-oxohept-3-enedioate | cytosol | 5.3.3.10 | BH712_RS11330 | -
5 carboxy 2 oxohept 3 enedioate decarboxylation | 5-Carboxy-2-oxohept-3-enedioate + H+ => 2-Hydroxyhepta-2-4-dienedioate + CO2 | cytosol | 4.1.1.68 | BH712_RS11315 | -
2-hydroxyhepta-2,4-diene-1,7-dioate isomerase | 2-Hydroxyhepta-2-4-dienedioate <=> 2-Oxohept-3-ene-1,7-dioate | cytosol | 4.1.1.68 | BH712_RS11315 | -
2-oxo-hept-3-ene-1,7-dioate hydratase | 2-Oxohept-3-ene-1,7-dioate + H2O => 2,4-Dihydroxyhept-2-enedioate | cytosol | 4.2.1.- | hpaH [WP_006810244.1] or BH712_RS11335 | -
2,4-dihydroxyhept-2-ene-1,7-dioic acid aldolase | 2,4-Dihydroxyhept-2-enedioate => Pyruvate + Succinic semialdehyde | cytosol | 4.1.2.52 | BH712_RS11340 or hpaI [WP_032673673.1] or I6L63_RS03995 [WP_006811670.1] | -
Arogenate dehydrogenase (NAD+) | L-Arogenate + NAD+ <=> CO2 + NADH + L-tyrosine | cytosol | 1.3.1.43 | 888063.3.3328_10_23.peg | -
2-iminoacetate synthase | S-Adenosyl-L-methionine + NADPH + L-tyrosine <=> 5-Deoxyadenosine + H+ + Iminoglycine + L-methionine + NADP+ + p-Cresol | cytosol | - | 888063.3.2126.peg | -
Tyrosine Transaminase | 2-Oxoglutarate + L-tyrosine <=> 3-(4-hydroxyphenyl)pyruvate + L-glutamate | cytosol | 2.6.1.1, 2.6.1.5, 2.6.1.57, 2.6.1.9 | 888063.3.1365_21.peg or 888063.3.1831_21.peg or 888063.3.1833_21.peg or 888063.3.2069_16.peg or 888063.3.2222_21.peg or 888063.3.2402_21.peg or 888063.3.2873_20.peg or 888063.3.862_21.peg | -
4-Hydroxyphenylpyruvate:oxygen oxidoreductase (decarboxylating) | 2 3-(4-hydroxyphenyl)pyruvate + O2 => 2 4-hydroxyphenylacetate + 2 CO2 | cytosol | - | poxB [WP_006809418.1] | -
4-hydroxyphenylacetate,nadh[c]:oxygen oxidoreductase (3-hydroxylating) | 4-hydroxyphenylacetate + H+ + NADH + O2 => (3,4-dihydroxyphenyl)acetate + H2O + NAD+ | cytosol | 1.14.13.3 | I6L63_RS18420 [WP_006810249.1] or BH712_RS11355 | -
3-Maleylpyruvate cis-trans-isomerase | Maleylpyruvate <=> 3-Fumarylpyruvate | cytosol | - | ppiD [WP_006809877.1] or slyD [WP_006812198.1] | -
prephenate dehydrogenase | NAD+ + Prephenate => 3-(4-hydroxyphenyl)pyruvate + CO2 + NADH | cytosol | 1.3.1.12 | 888063.3.3328_10_23.peg | -
PrephenateNADP+ oxidoreductase(decarboxylating) | NADP+ + Prephenate => 3-(4-hydroxyphenyl)pyruvate + CO2 + NADPH | cytosol | 1.3.1.13 | BH712_RS23285 | -
ATP:[protein]-L-tyrosine O-phosphotransferase (receptor-type) | ATP + H+ + Protein tyrosine <=> Protein Tyrosine Phosphate + ADP | cytosol | - | lsrD [WP_006812057.1] or I6L63_RS15755 [WP_032673616.1] | -
Tyramine:Oxygen Oxidoreductase (Deaminating) (Flavin-Containing) (Cytosol) | H2O + O2 + Tyramine => (4-hydroxyphenyl)acetaldehyde + Hydrogen peroxide + Ammonium | cytosol | 1.4.3.21, 1.4.3.4, 1.4.9.2, 1.4.99.4 | BH712_RS03170 | -

Genes: 888063.3.2126.peg, BH712_RS20275, BH712_RS02220, BH712_RS01230, I6L63_RS08900, ahr, poxB, BH712_RS11355, I6L63_RS18420, hpaE, BH712_RS11320, BH712_RS11315, BH712_RS11330, BH712_RS11340, hpaI, I6L63_RS03995, hpaD, BH712_RS11325, 888063.3.3328_10_23.peg, ppiD, slyD, hpaH, BH712_RS11335, BH712_RS23285, lsrD, I6L63_RS15755, BH712_RS03170, 888063.3.1365_21.peg, 888063.3.1831_21.peg, 888063.3.1833_21.peg, 888063.3.2069_16.peg, 888063.3.2222_21.peg, 888063.3.2402_21.peg, 888063.3.2873_20.peg, 888063.3.862_21.peg

Subsystem: Tyrosine metabolism